Purine biosynthesis in Saccharopolyspora erythraea NRRL 2338

Genome GCF_000062885.1 (Actinomycetota); 17 of 20 orthologous groups present.

- PurF, Glutamine phosphoribosylpyrophosphate amidotransferase (COG0034; EC 2.4.2.14): SACE_RS34385 (WP_231850122.1, 507 aa)
  5-phospho-beta-D-ribosylamine + L-glutamate + diphosphate = 5-phospho-alpha-D-ribose 1-diphosphate + L-glutamine + H2O
- PurD, Phosphoribosylamine-glycine ligase (COG0151; EC 6.3.4.13): SACE_RS34600 (WP_009948766.1, 420 aa)
  5-phospho-beta-D-ribosylamine + glycine + ATP = N(1)-(5-phospho-beta-D-ribosyl)glycinamide + ADP + phosphate + H(+)
- PurN, Folate-dependent phosphoribosylglycinamide formyltransferase (COG0299; EC 2.1.2.2): SACE_RS32075 (WP_009943416.1, 230 aa)
  N(1)-(5-phospho-beta-D-ribosyl)glycinamide + (6R)-10-formyltetrahydrofolate = N(2)-formyl-N(1)-(5-phospho-beta-D-ribosyl)glycinamide + (6S)-5,6,7,8-tetrahydrofolate + H(+)
- PurU, Formyltetrahydrofolate hydrolase (COG0788; EC 3.5.1.10): SACE_RS21820 (WP_009950741.1, 282 aa), SACE_RS33660 (WP_009946193.1, 290 aa)
  (6R)-10-formyltetrahydrofolate + H2O = (6S)-5,6,7,8-tetrahydrofolate + formate + H(+)
- PurL1, Phosphoribosylformylglycinamidine (FGAM) synthase, synthetase domain (COG0046; EC 6.3.5.3): SACE_RS34470 (WP_009948806.1, 763 aa)
  N(2)-formyl-N(1)-(5-phospho-beta-D-ribosyl)glycinamide + L-glutamine + ATP + H2O = 2-formamido-N(1)-(5-O-phospho-beta-D-ribosyl)acetamidine + L-glutamate + ADP + phosphate + H(+)
- PurL2, Phosphoribosylformylglycinamidine (FGAM) synthase, glutamine amidotransferase domain (COG0047; EC 6.3.5.3): SACE_RS34475 (WP_009948805.1, 233 aa)
  N(2)-formyl-N(1)-(5-phospho-beta-D-ribosyl)glycinamide + L-glutamine + ATP + H2O = 2-formamido-N(1)-(5-O-phospho-beta-D-ribosyl)acetamidine + L-glutamate + ADP + phosphate + H(+)
- PurS, Phosphoribosylformylglycinamidine (FGAM) synthase, PurS subunit (COG1828; EC 6.3.5.3): SACE_RS34480 (WP_009948804.1, 79 aa)
  N(2)-formyl-N(1)-(5-phospho-beta-D-ribosyl)glycinamide + L-glutamine + ATP + H2O = 2-formamido-N(1)-(5-O-phospho-beta-D-ribosyl)acetamidine + L-glutamate + ADP + phosphate + H(+)
- PurM, Phosphoribosylaminoimidazole (AIR) synthetase (COG0150; EC 6.3.3.1): SACE_RS34380 (WP_009949162.1, 371 aa)
  2-formamido-N(1)-(5-O-phospho-beta-D-ribosyl)acetamidine + ATP = 5-amino-1-(5-phospho-beta-D-ribosyl)imidazole + ADP + phosphate + H(+)
- PurK, Phosphoribosylaminoimidazole carboxylase (NCAIR synthetase) (COG0026; EC 6.3.4.18): SACE_RS31195 (WP_009948695.1, 394 aa)
  5-amino-1-(5-phospho-beta-D-ribosyl)imidazole + hydrogencarbonate + ATP = 5-carboxyamino-1-(5-phospho-D-ribosyl)imidazole + ADP + phosphate + 2 H(+)
- PurE, Phosphoribosylcarboxyaminoimidazole (NCAIR) mutase (COG0041; EC 5.4.99.18): SACE_RS31190 (WP_009948696.1, 170 aa)
  5-carboxyamino-1-(5-phospho-D-ribosyl)imidazole + H(+) = 5-amino-1-(5-phospho-D-ribosyl)imidazole-4-carboxylate
- PurC, Phosphoribosylaminoimidazole-succinocarboxamide (SAICAR) synthase (COG0152; EC 6.3.2.6): SACE_RS34510 (WP_009948796.1, 297 aa)
  5-amino-1-(5-phospho-D-ribosyl)imidazole-4-carboxylate + L-aspartate + ATP = (2S)-2-[5-amino-1-(5-phospho-beta-D-ribosyl)imidazole-4-carboxamido]succinate + ADP + phosphate + 2 H(+)
- PurB, Adenylosuccinate lyase (COG0015; EC 4.3.2.2): SACE_RS17030 (WP_009942210.1, 438 aa), SACE_RS34525 (WP_009948791.1, 477 aa)
  (1) N(6)-(1,2-dicarboxyethyl)-AMP = fumarate + AMP. (2) (2S)-2-[5-amino-1-(5-phospho-beta-D-ribosyl)imidazole-4-carboxamido]succinate = 5-amino-1-(5-phospho-beta-D-ribosyl)imidazole-4-carboxamide + fumarate
- PurH, Phosphoribosylaminoimidazolecarboxamide formyltransferase (AICAR transformylase) (COG0138; EC 2.1.2.3): SACE_RS32070 (WP_009943417.1, 521 aa)
  (6R)-10-formyltetrahydrofolate + 5-amino-1-(5-phospho-beta-D-ribosyl)imidazole-4-carboxamide = 5-formamido-1-(5-phospho-D-ribosyl)imidazole-4-carboxamide + (6S)-5,6,7,8-tetrahydrofolate
- PurA, Adenylosuccinate synthase (COG0104; EC 6.3.4.4): SACE_RS34625 (WP_009948760.1, 428 aa)
  IMP + L-aspartate + GTP = N(6)-(1,2-dicarboxyethyl)-AMP + GDP + phosphate + 2 H(+)
- GuaB, IMP dehydrogenase/GMP reductase (COG0516; EC 1.1.1.205): SACE_RS04465 (WP_009950479.1, 479 aa), SACE_RS32275 (WP_009943364.1, 376 aa), SACE_RS32280 (WP_009943363.1, 503 aa)
  IMP + NAD(+) + H2O = XMP + NADH + H(+)
- GuaA1, GMP synthase, glutamine amidotransferase domain (COG0518; EC 6.3.5.2): SACE_RS07965 (WP_011873413.1, 250 aa), SACE_RS32245 (WP_009943371.1, 528 aa)
  XMP + L-glutamine + ATP + H2O = GMP + L-glutamate + AMP + diphosphate + 2 H(+)
- GuaA2, GMP synthase, PP-ATPase domain/subunit (COG0519; EC 6.3.5.2): SACE_RS32245 (WP_009943371.1, 528 aa)
  XMP + L-glutamine + ATP + H2O = GMP + L-glutamate + AMP + diphosphate + 2 H(+)
Not found in this genome: PurT (COG0027), PurP (COG1759), PurO (COG3363)
